A KEGG organism pathway
Organism: Niabella soli (Prokaryotes > Bacteria > Bacteroidota > Niabella)
Projected from a reference pathway through KEGG orthologs, so not all of it need apply to this organism.

## Reactions
* di-trans,poly-cis-Undecaprenyl diphosphate => di-trans,poly-cis-Undecaprenyl phosphate. di-trans,poly-cis-Undecaprenyl diphosphate + H2O <=> di-trans,poly-cis-Undecaprenyl phosphate + Orthophosphate (R05627, EC 3.6.1.27). Catalysed by undecaprenyl-diphosphatase: NIASO_16860.
* UDP-N-acetyl-D-glucosamine + di-trans,poly-cis-Undecaprenyl phosphate => N-Acetyl-alpha-D-glucosaminyl-diphospho-ditrans,octacis-undecaprenol. UDP-N-acetyl-D-glucosamine + di-trans,poly-cis-Undecaprenyl phosphate <=> N-Acetyl-alpha-D-glucosaminyl-diphospho-ditrans,octacis-undecaprenol + UMP (R12859, EC 2.7.8.33). Catalysed by UDP-GlcNAc:undecaprenyl-phosphate/decaprenyl-phosphate GlcNAc-1-phosphate transferase: NIASO_17680.

Name of this pathway: Teichoic acid biosynthesis - Niabella soli
KEGG pathway nso00552
Class: Metabolism > Glycan biosynthesis and metabolism
